LPS lipid A biosynthesis in Pseudooceanicola lipolyticus

Class: Bacterial outer membrane biogenesis. Proteins placed by automatic annotation (unreviewed entries).

Member: UDP-N-acetylglucosamine diphosphorylase (EC 2.7.7.23); glucosamine-1-phosphate N-acetyltransferase (EC 2.3.1.157). Genes: glmU (CVM52_16620, A0A2M8IYE6)
  N-acetyl-alpha-D-glucosamine 1-phosphate + UTP + H(+) = UDP-N-acetyl-alpha-D-glucosamine + diphosphate [RHEA:13509]
  alpha-D-glucosamine 1-phosphate + acetyl-CoA = N-acetyl-alpha-D-glucosamine 1-phosphate + CoA + H(+) [RHEA:13725]
Member: UDP-3-O-(3-hydroxymyristoyl)glucosamine N-acyltransferase (EC 2.3.1.191). Genes: lpxD (CVM52_13820, A0A2M8J004)
  a UDP-3-O-[(3R)-3-hydroxyacyl]-alpha-D-glucosamine + a (3R)-hydroxyacyl-[ACP] = a UDP-2-N,3-O-bis[(3R)-3-hydroxyacyl]-alpha-D-glucosamine + holo-[ACP] + H(+) [RHEA:53836]
